L-cysteine biosynthesis in Allomyces macrogynus ATCC 38327

Class: Amino-acid biosynthesis. Proteins placed by automatic annotation (unreviewed entries).

Sub-pathway: L-cysteine from L-homocysteine and L-serine
Step 1 of 2: cystathionine beta-synthase (EC 4.2.1.22). Genes: AMAG_14813 (A0A0L0T5G8)
  L-homocysteine + L-serine = L,L-cystathionine + H2O [RHEA:10112]
